Organism: Malassezia pachydermatis. Proteins placed by automatic annotation (unreviewed entries).

Other members. Genes: Malapachy_0362 (A0A0M9VMU3), Malapachy_4207 (A0A0M9VP67)

Pathway: fatty acid beta-oxidation (lipid metabolism) in Malassezia pachydermatis.
